MapMan bin: Protein homeostasis > proteolysis > metallopeptidase activities > FtsH endopeptidase activities
Species: Allium sativum
Database: MapMan bin assignment (PLAZA 5.0)
Identifier: 19.4.5.8
Parent bin: Protein homeostasis > proteolysis > metallopeptidase activities
Child terms with annotated genes: Protein homeostasis > proteolysis > metallopeptidase activities > FtsH endopeptidase activities > FtsH mitochondrial protease complexes (8); Protein homeostasis > proteolysis > metallopeptidase activities > FtsH endopeptidase activities > FtsH plastidial protease complexes (4)

Protein homeostasis > proteolysis > metallopeptidase activities > FtsH endopeptidase activities > FtsH mitochondrial protease complexes (8):
- Asa4G00377
- Asa4G00384
- Asa4G05939
- Asa6G05137
- Asa6G05146
- Asa7G04115
- Asa7G04118
- Asa7G05284

Protein homeostasis > proteolysis > metallopeptidase activities > FtsH endopeptidase activities > FtsH plastidial protease complexes (4):
Asa2G01838, Asa3G01117, Asa5G00397, Asa6G03849
